[NiFe] hydrogenase maturation in Mycolicibacterium rhodesiae NBB3

Class: Protein modification. Proteins placed by automatic annotation (unreviewed entries).

Member. Genes: MycrhN_5614 (G8RKV5)
  C-terminal L-cysteinyl-[HypE protein] + carbamoyl phosphate + ATP + H2O = C-terminal S-carboxamide-L-cysteinyl-[HypE protein] + AMP + phosphate + diphosphate + H(+) [RHEA:55636]
